Pathway: Transcriptional misregulation in cancer - Trichechus manatus latirostris (Florida manatee)
KEGG pathway tmu05202
Organism: Trichechus manatus latirostris (Florida manatee) (Eukaryotes > Animals > Mammals > other Eutheria)
The steps and any description are KEGG's general ones. This genome's genes are matched to them by orthology.
Class: Human Diseases > Cancer: overview

In tumor cells, genes encoding transcription factors (TFs) are often amplified, deleted, rearranged via chromosomal translocation and inversion, or subjected to point mutations that result in a gain- or loss-of- function. In hematopoietic cancers and solid tumors, the translocations and inversions increase or deregulate transcription of the oncogene. Recurrent chromosome translocations generate novel fusion oncoproteins, which are common in myeloid cancers and soft-tissue sarcomas. The fusion proteins have aberrant transcriptional function compared to their wild-type counterparts. These fusion transcription factors alter expression of target genes, and thereby result in a variety of altered cellular properties that contribute to the tumourigenic process.

## Interactions and regulation (reference wiring, genes placed by orthology)
* Key: -> activation, -| inhibition, => induced expression, =| repressed expression, --- binding, -+- dissociation, ..> indirect effect, -/- lost interaction, ... state change.
* SP1 --- ZBTB17
* CEBPA => PER2
* LYL1 --- TCF3
* SPI1 => 101344479 [CD14]/101344727 [CD14]; 101357920 [ITGAM]; FCGR1A
* RXRA/RXRB/RXRG --- PPARG
* SIN3A --- NCOR1
* NFKBIZ --- NFKB1/RELA

## Genes
* HPGD (101341700): 15-hydroxyprostaglandin dehydrogenase (NAD) [K00069; EC 1.1.1.141]
* FUT8 (101354646): alpha-(1,6)-fucosyltransferase isoform X2 [K00717; EC 2.4.1.68]
* ELANE (101350466): leukocyte elastase [K01327; EC 3.4.21.37]
* PLAT (101350991): tissue plasminogen activator [K01343; EC 3.4.21.68]
* PLAU (101350586): urokinase plasminogen activator [K01348; EC 3.4.21.73]
* 101349286: granzyme B [K01353; EC 3.4.21.79]
* 101350051: granzyme-like protein 2 [K01353; EC 3.4.21.79]
* 105756280: granzyme B-like [K01353; EC 3.4.21.79]
* 101341271: stromelysin-1 [K01394; EC 3.4.24.17]
* MMP9 (101347888): matrix metalloproteinase-9 (gelatinase B) [K01403; EC 3.4.24.35]
* WNT16 (101359317): protein Wnt-16 [K01558]
* BAX (101356564): apoptosis regulator BAX [K02159]
* 101360563: bcl-2-related protein A1 [K02162]
* CDK9 (101347668): cyclin-dependent kinase 9 [K02211; EC 2.7.11.22, 2.7.11.23]
* NFKB1 (101351866): nuclear factor NF-kappa-B p105 subunit isoform X1 [K02580]
* NGFR (101358935): tumor necrosis factor receptor superfamily member 16 isoform X1 [K02583]
* PER2 (101346172): period circadian protein homolog 2 [K02633]
* CD40 (101345594): tumor necrosis factor receptor superfamily member 5 isoform X2 [K03160]
* TRAF1 (101350627): TNF receptor-associated factor 1 [K03172]
* NTRK1 (101351378): neurotrophic tyrosine kinase receptor type 1 [K03176; EC 2.7.10.1]
* ETV7 (101340831): transcription factor ETV7 [K03211]
* ETV6 (101358185): transcription factor ETV6 [K03211]
* POLK (101359617): DNA polymerase kappa [K03511; EC 2.7.7.7]
* PDGFA (101344666): platelet-derived growth factor subunit A [K04359]
* ELK4 (105756228): ETS domain-containing protein Elk-4 [K04376]
* MYC (101349786): myc proto-oncogene protein [K04377]
* IL1R2 (101344340): interleukin 1 receptor type II [K04387]
* TGFBR2 (101354258): TGF-beta receptor type-2 [K04388; EC 2.7.11.30]
* 101344479: LOW QUALITY PROTEIN: monocyte differentiation antigen CD14 [K04391]
* 101344727: monocyte differentiation antigen CD14 [K04391]
* GADD45B (101348099): growth arrest and DNA-damage-inducible protein [K04402]
* GADD45A (101353013): growth arrest and DNA-damage-inducible protein [K04402]
* GADD45G (101361119): growth arrest and DNA-damage-inducible protein [K04402]
* TP53 (101351852): cellular tumor antigen p53 [K04451]
* DDIT3 (101361189): DNA damage-inducible transcript 3 protein isoform X1 [K04452]
* MAX (101353979): protein max isoform X4 [K04453]
* MEF2C (101346475): myocyte-specific enhancer factor 2C isoform X1 [K04454]
* BCL2L1 (101346361): bcl-2-like protein 1 isoform X1 [K04570]
* NCOR1 (101359018): nuclear receptor co-repressor 1 [K04650]
* SMAD1 (101352979): mothers against decapentaplegic homolog 1 [K04676]
* SP1 (101349790): transcription factor Sp1 [K04684]
* ATM (101355206): serine-protein kinase ATM isoform X1 [K04728; EC 2.7.11.1]
* 111821652: serine-protein kinase ATM-like [K04728; EC 2.7.11.1]
* RELA (101361706): transcription factor p65 [K04735]
* IL2RB (101344371): interleukin-2 receptor subunit beta [K05069]
* 101355333: insulin-like growth factor 1 receptor [K05087; EC 2.7.10.1]
* CSF1R (101360266): macrophage colony-stimulating factor 1 receptor [K05090; EC 2.7.10.1]
* FLT3 (101352048): receptor-type tyrosine-protein kinase FLT3 isoform X2 [K05092; EC 2.7.10.1]
* FLT1 (101352737): vascular endothelial growth factor receptor 1 [K05096; EC 2.7.10.1]
* MET (101345595): proto-oncogene tyrosine-protein kinase Met [K05099; EC 2.7.10.1]
* GRIA3 (101345464): glutamate receptor 3 isoform X1 [K05199]
* 111821181: defensin-5-like [K05230]
* IL6 (101351590): interleukin-6 [K05405]
* CD86 (101347585): T-lymphocyte activation antigen CD86 isoform X1 [K05413]
* CSF2 (101357995): granulocyte-macrophage colony-stimulating factor [K05427]
* IGF1 (101361934): insulin-like growth factor 1 [K05459]
* PTK2 (101351714): focal adhesion kinase 1 [K05725; EC 2.7.10.2]
* PTCRA (101358764): pre T-cell antigen receptor alpha [K06056]
* HDAC2 (101342476): histone deacetylase 2 isoform X1 [K06067; EC 3.5.1.98]
* HDAC1 (101357779): histone deacetylase 1 [K06067; EC 3.5.1.98]
* 101357920: integrin alpha-M isoform X2 [K06461]
* FCGR1A (101342556): LOW QUALITY PROTEIN: high affinity immunoglobulin gamma Fc receptor I [K06498]
* PROM1 (101352262): prominin 1 [K06532]
* TSPAN7 (101343003): tetraspanin-7 [K06571]
* ITGB7 (101357623): integrin beta-7 isoform X1 [K06590]
* CDKN2C (101341387): cyclin-dependent kinase inhibitor 2C [K06622]
* CDKN1B (101360273): cyclin-dependent kinase inhibitor 1B [K06624]
* CDKN1A (101342008): cyclin-dependent kinase inhibitor 1A [K06625]
* CCNA2 (101341432): cyclin-A2 [K06627]
* CCNA1 (101347141): cyclin-A1 [K06627]
* MDM2 (101349408): E3 ubiquitin-protein ligase Mdm2 isoform X1 [K06643; EC 2.3.2.27]
* 111820845: LOW QUALITY PROTEIN: uncharacterized protein LOC111820845 [K06856]
* FOXO1 (101340503): LOW QUALITY PROTEIN: forkhead box protein O1 [K07201]
* HHEX (101341447): hematopoietically-expressed homeobox protein HHEX [K08024]
* RUNX1 (101357079): runt-related transcription factor 1 [K08367]
* RXRA (101353449): retinoic acid receptor RXR-alpha [K08524]
* RXRB (101349083): retinoic acid receptor RXR-beta isoform X2 [K08525]
* RXRG (101357073): retinoic acid receptor RXR-gamma [K08526]
* RARA (101340976): retinoic acid receptor alpha isoform X3 [K08527]
* PPARG (101356506): peroxisome proliferator-activated receptor gamma isoform X2 [K08530]
* NR4A3 (101351995): nuclear receptor subfamily 4 group A member 3 [K08559]
* CDK14 (101351728): cyclin-dependent kinase 14 [K08821; EC 2.7.11.22]
* 101356650: cyclin-dependent kinase 14-like [K08821; EC 2.7.11.22]
* BMP2K (101348627): BMP2 inducible kinase [K08854; EC 2.7.11.1]
* ATF1 (101361911): cyclic AMP-dependent transcription factor ATF-1 isoform X1 [K09053]
* CEBPA (101344839): CCAAT/enhancer-binding protein alpha [K09055]
* TCF3 (101352541): LOW QUALITY PROTEIN: transcription factor E2-alpha [K09063]
* TFE3 (101344296): transcription factor E3 [K09105]
* MYCN (101342735): N-myc proto-oncogene protein isoform X1 [K09109]
* KMT2A (101351964): histone-lysine N-methyltransferase 2A isoform X3 [K09186; EC 2.1.1.354]
* WT1 (101356687): Wilms tumor protein isoform X2 [K09234]
* REL (101357849): proto-oncogene c-Rel isoform X1 [K09254]
* RUNX2 (101345377): runt-related transcription factor 2 isoform X1 [K09278]
* HMGA2 (101343711): high mobility group protein HMGI-C [K09283]
* PAX8 (101341443): paired box protein Pax-8 [K09293]
* ZEB1 (101344161): zinc finger E-box-binding homeobox 1 isoform X2 [K09299]
* TLX1 (101354136): T-cell leukemia homeobox protein 1 [K09340]
* PBX1 (101356255): pre-B-cell leukemia transcription factor 1 isoform X1 [K09355]
* PAX7 (101350558): paired box protein Pax-7 isoform X2 [K09381]
* PAX3 (101355519): paired box protein Pax-3 isoform X3 [K09381]
* PAX5 (101344771): paired box protein Pax-5 isoform X2 [K09383]
* ETV1 (101349802): ETS translocation variant 1 [K09431]
* ERG (101356165): transcriptional regulator ERG [K09435]
* FLI1 (101341586): Friend leukemia integration 1 transcription factor isoform X1 [K09436]
* FEV (101347917): protein FEV [K09437]
* SPI1 (101352574): transcription factor PU.1 isoform X2 [K09438]
* MITF (101351135): microphthalmia-associated transcription factor isoform X2 [K09455]
* TMPRSS2 (101349908): transmembrane protease serine 2 [K09633; EC 3.4.21.122]
* CXCL8 (101358515): interleukin 8 [K10030]
* CEBPB (101358640): CCAAT/enhancer-binding protein beta [K10048]
* CEBPE (101343059): CCAAT/enhancer-binding protein epsilon [K10051]
* RUNX1T1 (101344188): LOW QUALITY PROTEIN: protein CBFA2T1 [K10053]
* PML (101356208): protein PML isoform X1 [K10054; EC 2.3.2.-]
* ZBTB16 (101350829): zinc finger and BTB domain-containing protein 16 [K10055]
* JUP (101355667): junction plakoglobin [K10056]
* IGFBP3 (101355131): insulin-like growth factor-binding protein 3 [K10138]
* DDB2 (101349998): DNA damage-binding protein 2 [K10140]
* CCND2 (101351510): G1/S-specific cyclin-D2 isoform X1 [K10151]
* ZBTB17 (101355956): zinc finger and BTB domain-containing protein 17 [K10500]
* 111819117: uncharacterized protein LOC111819117 [K10784]
* 101342429: uncharacterized protein LOC101342429 [K10785]
* 101361451: LOW QUALITY PROTEIN: uncharacterized protein LOC101361451 [K10785]
* 105756611: uncharacterized protein LOC105756611 [K10785]
* MPO (101340378): myeloperoxidase [K10789; EC 1.11.2.2]
* 101341098: histone H3.1-like [K11253]
* 101343646: LOW QUALITY PROTEIN: uncharacterized protein LOC101343646 [K11253]
* H3-4 (101344738): histone H3.1 [K11253]
* 101345123: histone H3.3-like [K11253]
* 101348538: histone H3.1 [K11253]
* 101348789: uncharacterized protein LOC101348789 [K11253]
* 101349047: histone H3.1 [K11253]
* 101350587: histone H3.1-like [K11253]
* 101353922: histone H3.3-like [K11253]
* 101354212: histone H3.1 [K11253]
* 101357033: histone H3.3 [K11253]
* 101357682: histone H3 [K11253]
* 101358200: histone H3-like [K11253]
* 101359098: histone H3.3 [K11253]
* 101360146: histone H3.3-like [K11253]
* 105756681: histone H3.1 [K11253]
* 111821397: histone H3.3-like [K11253]
* NSD2 (101350220): histone-lysine N-methyltransferase NSD2 [K11424; EC 2.1.1.357]
* DOT1L (101350137): histone-lysine N-methyltransferase, H3 lysine-79 specific [K11427; EC 2.1.1.360]
* KDM6A (101358668): lysine-specific demethylase 6A [K11447; EC 1.14.11.68]
* JMJD1C (101340779): jumonji domain-containing protein 1C [K11449; EC 1.14.11.-]
* BMI1 (101346404): polycomb group RING finger protein 4 [K11459]
* SIN3A (101358392): paired amphipathic helix protein Sin3a [K11644]
* DDX5 (101351668): probable ATP-dependent RNA helicase DDX5 [K12823; EC 5.6.2.7]
* FUS (101357666): RNA-binding protein FUS isoform X1 [K13098]
* PRCC (101360626): proline-rich protein PRCC [K13105]
* EWSR1 (101352929): RNA-binding protein EWS [K13209]
* BAK1 (101341201): bcl-2 homologous antagonist\/killer [K14021]
* NFKBIZ (101344129): NF-kappa-B inhibitor zeta isoform X1 [K14242]
* TAF15 (101361208): TATA-binding protein-associated factor 2N [K14651]
* MEN1 (101346513): menin [K14970]
* AFF1 (101353116): AF4/FMR2 family member 1 [K15184]
* SLC45A3 (101347914): solute carrier family 45 member 3 [K15379]
* ARNT2 (101343137): aryl hydrocarbon receptor nuclear translocator 2 isoform X1 [K15589]
* ETV4 (101355086): ETS translocation variant 4 isoform X1 [K15592]
* ETV5 (101354441): ETS translocation variant 5 [K15593]
* LYL1 (101341883): protein lyl-1 [K15604]
* KLF3 (101358691): Krueppel-like factor 3 isoform X1 [K15605]
* TLX3 (101355666): T-cell leukemia homeobox protein 3 [K15607]
* PBX3 (101342080): pre-B-cell leukemia transcription factor 3 isoform X2 [K15610]
* LMO2 (101360633): rhombotin-2 [K15612]
* MEIS1 (101344433): homeobox protein Meis1 isoform X1 [K15613]
* 101345686: homeobox protein SIX1 [K15614]
* 101345945: homeobox protein SIX4 [K15615]
* EYA1 (101340277): eyes absent homolog 1 [K15616; EC 3.1.3.48]
* LDB1 (101350930): LIM domain-binding protein 1 [K15617]
* BCL6 (101350478): B-cell lymphoma 6 protein [K15618]
* SPINT1 (101350726): Kunitz-type protease inhibitor 1 [K15619]
* BAIAP3 (101345354): BAI1-associated protein 3 [K15621]
* MLF1 (101356049): myeloid leukemia factor 1 [K15622]
* NUPR1 (101352312): nuclear protein 1 [K15626]
* ASPSCR1 (101361083): tether containing UBX domain for GLUT4 [K15627]
* BIRC2 (101342531): baculoviral IAP repeat-containing protein 2 [K16060]
* BIRC3 (101342785): baculoviral IAP repeat-containing protein 3 isoform X1 [K16060]
* HOXA10 (101352889): LOW QUALITY PROTEIN: homeobox protein Hox-A10 [K17443]
* ID2 (101352961): DNA-binding protein inhibitor ID-2 [K17693]
* DUSP6 (101344321): dual specificity protein phosphatase 6 isoform X1 [K21946; EC 3.1.3.16, 3.1.3.48]
* HOXA9 (101344125): homeobox protein Hox-A9 [K21950]
* HOXA11 (101344381): homeobox protein Hox-A11 [K21951]
* BCL11B (101350299): LOW QUALITY PROTEIN: B-cell lymphoma/leukemia 11B [K22046]
